FoF1-type ATP synthase in Salidesulfovibrio onnuriiensis IOR2

Genome GCF_008001235.1 (Thermodesulfobacteriota); 10 of 12 orthologous groups present.

- AtpA, FoF1-type ATP synthase, alpha subunit (COG0056; EC 7.1.2.2): FGL65_RS04220 (WP_147819810.1, 502 aa), FGL65_RS09020 (WP_147820888.1, 509 aa)
  ATP + H2O + 4 H(+)(in) = ADP + phosphate + 5 H(+)(out)
- AtpD, FoF1-type ATP synthase, beta subunit (COG0055; EC 7.1.2.2): FGL65_RS04230 (WP_147819812.1, 465 aa), FGL65_RS08985 (WP_147820881.1, 464 aa)
  ATP + H2O + 4 H(+)(in) = ADP + phosphate + 5 H(+)(out)
- AtpG, FoF1-type ATP synthase, gamma subunit (COG0224; EC 7.1.2.2): FGL65_RS04225 (WP_147819811.1, 291 aa), FGL65_RS09025 (WP_147820889.1, 297 aa)
  ATP + H2O + 4 H(+)(in) = ADP + phosphate + 5 H(+)(out)
- AtpH, FoF1-type ATP synthase, delta subunit (COG0712; EC 7.1.2.2): FGL65_RS04215 (WP_147819809.1, 181 aa)
  ATP + H2O + 4 H(+)(in) = ADP + phosphate + 5 H(+)(out)
- AtpC, FoF1-type ATP synthase, epsilon subunit (COG0355; EC 7.1.2.2): FGL65_RS04235 (WP_147819813.1, 140 aa), FGL65_RS08990 (WP_147820882.1, 130 aa)
  ATP + H2O + 4 H(+)(in) = ADP + phosphate + 5 H(+)(out)
- AtpB, FoF1-type ATP synthase, membrane subunit a (COG0356; EC 7.1.2.2): FGL65_RS03660 (WP_147819704.1, 232 aa), FGL65_RS09005 (WP_147820885.1, 240 aa)
  ATP + H2O + 4 H(+)(in) = ADP + phosphate + 5 H(+)(out)
- AtpF, FoF1-type ATP synthase, membrane subunit b or b' (COG0711; EC 7.1.2.2): FGL65_RS04205 (WP_147819808.1, 141 aa), FGL65_RS04210 (WP_147822664.1, 185 aa), FGL65_RS09015 (WP_187170331.1, 258 aa)
  ATP + H2O + 4 H(+)(in) = ADP + phosphate + 5 H(+)(out)
- AtpE, FoF1-type ATP synthase, membrane subunit c/Archaeal/vacuolar-type H+-ATPase, subunit K (COG0636; EC 7.1.2.2): FGL65_RS03665 (WP_147819705.1, 102 aa), FGL65_RS09010 (WP_147820886.1, 91 aa)
  ATP + H2O + 4 H(+)(in) = ADP + phosphate + 5 H(+)(out)
- AtpZ, FoF1-type ATP synthase AtpZ/Atp1/AtpQ subunit, putative Ca2+/Mg2+ transporter (COG5336; EC 7.1.2.2): FGL65_RS03650 (WP_147819702.1, 109 aa)
  ATP + H2O + 4 H(+)(in) = ADP + phosphate + 5 H(+)(out)
- AtpR, Na+-translocating membrane ATPase (N-ATPase) assembly subunit AtpR (COG5757; EC 7.1.2.2): FGL65_RS09000 (WP_147820884.1, 97 aa)
  ATP + H2O + 4 H(+)(in) = ADP + phosphate + 5 H(+)(out)
Not found in this genome: AtpI (COG3312), Atp1 (COG5756)
